Acetyl-CoA biosynthesis in [Clostridium] leptum DSM 753

Class: Metabolic intermediate biosynthesis. Proteins placed by automatic annotation (unreviewed entries).

Sub-pathway: acetyl-CoA from acetate
Step 1 of 2: acetate kinase (EC 2.7.2.1). Genes: ackA (CH238_01070, A7VXK3)
  acetate + ATP = acetyl phosphate + ADP [RHEA:11352]
